ORMDL1: predicted functional interactions
Reactome functional interaction network. Organism: Homo sapiens.

- ORMDL1 has a predicted functional interaction (classifier score) with ORMDL2 (0.94).